# Gjb2
Organism: Rattus norvegicus (translated from human by orthology)
Identifier: P21994
Protein name: Gap junction beta-2 protein

Regulation collected from pathway and interaction resources:
- A6KHB2 activates Gjb2 [HPRD, SPIKE; PMID 14595769, 19047647]
- Dnm2 inhibits Gjb2 [SIGNOR; PMID 25263585]
- Rtn4 (Reticulon-4) acts on Gjb2 [CellTalkDB, EMBRACE, Fantom5, STRING, iTALK; PMID 32196115]
- Zeb2 induces transcription of Gjb2 [ORegAnno, DoRothEA confidence D; PMID 16314317]
- Transcription factors without a cited paper, each regulates transcription of Gjb2: Etv4 [HOCOMOCO, RegNetwork, TRED, DoRothEA confidence C]
- Binding partners, no direction known: Cav1 [HPRD, SPIKE; PMID 11980479, 16189514]; Fbxo2 [SPIKE; PMID 15109709, 17494702]; Gjb1 [HINT, HPRD, HuRI, SPIKE; PMID 9592087, 16189514]; Gjb2 [DIP, HINT, IntAct; PMID 17551008, 19340074, 21094651, 26753910, 32320665, 35276081]; Gjb3 [SPIKE; PMID 19050930]